C5-Branched dibasic acid metabolism - Aptenodytes forsteri (emperor penguin)
KEGG pathway afor00660
Organism: Aptenodytes forsteri (emperor penguin) (Eukaryotes > Animals > Birds > other Neoaves)
The steps and any description are KEGG's general ones. This genome's genes are matched to them by orthology.
Only part of this genome's gene assignments is listed here.
Class: Metabolism > Carbohydrate metabolism

Reactions
- cis-Aconitate => Itaconate. cis-Aconitate <=> Itaconate + CO2 (R02243, EC 4.1.1.6). Catalysed by aconitate decarboxylase: 103894094, ACOD1 (103900937).
- (3S)-Citramalyl-CoA <=> Pyruvate. (3S)-Citramalyl-CoA <=> Acetyl-CoA + Pyruvate (R00237, EC 4.1.3.25). Catalysed by (S)-citramalyl-CoA lyase: CLYBL (103906547).
